4 hydroxyphenylacetate catabolism in Paracoccus aminophilus JCM 7686
Subsystem of EMBL GEMs Paracoccus aminophilus JCM 7686, a genome-scale metabolic model of Paracoccus aminophilus JCM 7686. It holds 7 reactions and 6 genes.
The model file names no subsystems; reactions are grouped by the subsystem or pathway that their identifiers have in BiGG, VMH, KEGG or MetaCyc, so a group may be only a fragment of its pathway.

1. 4 hydroxyphenylacetate 3 monooxygenase FADH2 (4HOXPACMOF), EC 1.14.14.9
   FADH2 + O2 + 4-Hydroxyphenylacetate → FAD + H2O + 3-4-Dihydroxyphenylacetate  (cytosol)
   Genes: WP_020948865.1 or WP_020953116.1

2. 3 4 dihydroxyphenylacetate 2 3 dioxygenase (DHPDO), EC 1.13.11.15
   O2 + 3-4-Dihydroxyphenylacetate → H+ + 2-Hydroxy-5-carboxymethylmuconate-Semialdehyde  (cytosol)
   Genes: WP_020949603.1

3. 5 carboxymethyl 2 hydroxymuconate delta isomerase (CMHMI), EC 5.3.3.10
   5-Carboxymethyl-2-hydroxymuconate → 5-Carboxy-2-oxohept-3-enedioate  (cytosol)

4. 5 carboxy 2 oxohept 3 enedioate decarboxylation (OPTCCL)
   H+ + 5-Carboxy-2-oxohept-3-enedioate → CO2 + 2-Hydroxyhepta-2-4-dienedioate  (cytosol)
   Genes: WP_020951956.1 or WP_020951982.1

5. 2hh24dd hydratase (2HH24DDH)
   H2O + 2-Hydroxyhepta-2-4-dienedioate → 4-Hydroxy-2-ketopimelate  (cytosol)

6. 4h2kpi Lyase (4H2KPILY), EC 4.1.2.52
   4-Hydroxy-2-ketopimelate → Pyruvate + Succinic semialdehyde  (cytosol)
   Genes: WP_020948879.1

7. 4 hydroxyphenylacetate 3 monooxygenase nadh (HPA3MO), EC 1.14.14.9
   H+ + NADH + O2 + 4-Hydroxyphenylacetate → H2O + NAD+ + 3-4-Dihydroxyphenylacetate  (cytosol)
   Genes: WP_020948865.1 or WP_020953116.1

Genes: WP_020948879.1, WP_020948865.1, WP_020953116.1, WP_020949603.1, WP_020951956.1, WP_020951982.1